Ubiquinone biosynthesis in Roseovarius marisflavi

Class: Cofactor biosynthesis. Proteins placed by automatic annotation (unreviewed entries).

Member: 4-hydroxybenzoate polyprenyltransferase (EC 2.5.1.39). Genes: ubiA (SAMN05444414_11839, A0A1M7BGY5)
  all-trans-octaprenyl diphosphate + 4-hydroxybenzoate = 4-hydroxy-3-(all-trans-octaprenyl)benzoate + diphosphate [RHEA:27782]
Member: 2-methoxy-6-polyprenyl-1,4-benzoquinol methylase (EC 2.1.1.201); demethylmenaquinone methyltransferase (EC 2.1.1.163). Genes: ubiE (SAMN05444414_10933, A0A1M6Z7M6)
  a 2-methoxy-6-(all-trans-polyprenyl)benzene-1,4-diol + S-adenosyl-L-methionine = a 5-methoxy-2-methyl-3-(all-trans-polyprenyl)benzene-1,4-diol + S-adenosyl-L-homocysteine + H(+) [RHEA:28286]
  a 2-demethylmenaquinol + S-adenosyl-L-methionine = a menaquinol + S-adenosyl-L-homocysteine + H(+) [RHEA:42640]
Member: 3-demethylubiquinol 3-O-methyltransferase (EC 2.1.1.64); 2-polyprenyl-6-hydroxyphenol methylase (EC 2.1.1.222). Genes: ubiG (SAMN05444414_10596, A0A1M6XZ82)
  a 3-demethylubiquinol + S-adenosyl-L-methionine = a ubiquinol + S-adenosyl-L-homocysteine + H(+) [RHEA:44380]
  a 3-(all-trans-polyprenyl)benzene-1,2-diol + S-adenosyl-L-methionine = a 2-methoxy-6-(all-trans-polyprenyl)phenol + S-adenosyl-L-homocysteine + H(+) [RHEA:31411]
Other members. Genes: SAMN05444414_10241 (A0A1M6W0Y3), SAMN05444414_10674 (A0A1M6YBD7), SAMN05444414_10932 (A0A1M6Z7I3)
